Organism: Quercus lobata
Source: MapMan bin assignment (PLAZA 5.0)

Genes assigned to this bin (1):
- QL05p039803

MapMan bin: Lipid metabolism > sphingolipid biosynthesis > delta-4 sphingolipid desaturase (DSD)
Identifier: 5.4.5
Parent bin: Lipid metabolism > sphingolipid biosynthesis
